Taurine and hypotaurine metabolism - Ferruginibacter albus
KEGG pathway fei00430
Organism: Ferruginibacter albus (Prokaryotes > Bacteria > Bacteroidota > Ferruginibacter)
Genes are placed on KEGG's reference pathway by orthology. The organism may not use every step.
Class: Metabolism > Metabolism of other amino acids

## Reactions
Taurine => 5-L-Glutamyl-taurine. (5-L-Glutamyl)-peptide + Taurine <=> Peptide + 5-L-Glutamyl-taurine (R01687, EC 2.3.2.2). Catalysed by gamma-glutamyltranspeptidase / glutathione hydrolase: ggt (K9M53_14610).
L-Alanine <=> Pyruvate. L-Alanine + NAD+ + H2O <=> Pyruvate + Ammonia + NADH + H+ (R00396, EC 1.4.1.1). Catalysed by alanine dehydrogenase: K9M53_01755.
